Lysine biosynthesis - Novosphingobium rhizosphaerae
KEGG pathway nrz00300
Organism: Novosphingobium rhizosphaerae (Prokaryotes > Bacteria > Alphaproteobacteria > Novosphingobium)
The steps and any description are KEGG's general ones. This genome's genes are matched to them by orthology.
Only part of this genome's gene assignments is listed here.
Class: Metabolism > Amino acid metabolism

Reactions:
- (2S,4S)-4-Hydroxy-2,3,4,5-tetrahydrodipicolinate => 2,3,4,5-Tetrahydrodipicolinate. 2,3,4,5-Tetrahydrodipicolinate + NAD+ + H2O <=> (2S,4S)-4-Hydroxy-2,3,4,5-tetrahydrodipicolinate + NADH + H+ (R04198, EC 1.17.1.8). Catalysed by 4-hydroxy-tetrahydrodipicolinate reductase: dapB (R9J51_02180).
- (2S,4S)-4-Hydroxy-2,3,4,5-tetrahydrodipicolinate => 2,3,4,5-Tetrahydrodipicolinate. 2,3,4,5-Tetrahydrodipicolinate + NADP+ + H2O <=> (2S,4S)-4-Hydroxy-2,3,4,5-tetrahydrodipicolinate + NADPH + H+ (R04199, EC 1.17.1.8). Catalysed by 4-hydroxy-tetrahydrodipicolinate reductase: dapB.
- 2,3,4,5-Tetrahydrodipicolinate => N-Succinyl-2-L-amino-6-oxoheptanedioate. Succinyl-CoA + 2,3,4,5-Tetrahydrodipicolinate + H2O <=> CoA + N-Succinyl-2-L-amino-6-oxoheptanedioate (R04365, EC 2.3.1.117). Catalysed by 2,3,4,5-tetrahydropyridine-2,6-dicarboxylate N-succinyltransferase: dapD (R9J51_13170).
- N-Succinyl-LL-2,6-diaminoheptanedioate => LL-2,6-Diaminoheptanedioate. N-Succinyl-LL-2,6-diaminoheptanedioate + H2O <=> Succinate + LL-2,6-Diaminoheptanedioate (R02734, EC 3.5.1.18). Catalysed by succinyl-diaminopimelate desuccinylase: dapE (R9J51_04680).
